Clusters of the STRING functional association network
Organism: Klebsiella oxytoca
Each line gives the genes, then the name.

fadB, fadA, AKL34556.1, fadJ, fadE -> 3-hydroxybutyryl-CoA epimerase activity, and Thiolase, C-terminal domain
grcA, pflD, hpdA_1, pflB, pflA, AKL37302.1, AKL37303.1 -> Organic radical, and Glycyl-radical enzyme activating activity
murI, glnA, gltD_1, gcvT, gcvH, gcvP, glsA_1, lpdA, AKL36527.1, acoB, AKL36529.1, glsA1, AKL37422.1, sucA, lipB, lipA, lpdA-2, aceF, aceE, lplA -> Mixed, incl. Lipoyl, and Lipoic acid metabolism
lpdA, AKL36527.1, acoB, AKL36529.1, AKL37422.1, sucA, lipB, lipA, lpdA-2, aceF, aceE, lplA -> Mixed, incl. e3 binding domain, and Lipoic acid metabolism
lpdA, AKL36527.1, acoB, AKL36529.1, AKL37422.1, sucA -> Mixed, incl. Oxoglutarate dehydrogenase complex, and S-acetyltransferase activity
glnA, gltD_1, gcvT, gcvH, gcvP -> Glycine catabolic process, and Ammonia assimilation cycle
AKL33592.1, AKL33783.1, fucO_1, aldB_1, fghA, AKL35823.1, frmR, frmA, adhP, AKL38462.1 -> Naphthalene degradation, and Zinc-binding dehydrogenase
AKL33592.1, AKL33783.1, AKL35823.1, adhP, AKL38462.1 -> Naphthalene degradation, and Zinc-binding dehydrogenase
lysC, AKL33402.1, dapF, argH, argB, argC, argE_5, metL, AKL33786.1, asd, aroK, aroB, pabA, argD, aroE_1, argR, argG, lysA, argA, tyrA, pheA, dapA_3, dapE_1, dapL, aroC, hisI, hisF, hisA, hisH, hisB, hisC, hisD, hisG, AKL35628.1, pabB, AKL38846.1, AKL36163.1, AKL36291.1, AKL36295.1, AKL36575.1, AKL36687.1, AKL36744.1, trpD, trpC, trpB, trpA, dapA_3-2, AKL37108.1, aroA, AKL37333.1, aroL_2, dapA_4, dapD, dapB, AKL38261.1, thrB, thrA -> Amino-acid biosynthesis, and Lysine biosynthesis
AKL33402.1, AKL33786.1, aroK, aroB, pabA, aroE_1, tyrA, pheA, aroC, hisI, hisF, hisA, hisH, hisB, hisC, hisD, hisG, pabB, AKL38846.1, AKL36163.1, AKL36687.1, AKL36744.1, trpD, trpC, trpB, trpA, AKL37108.1, aroA, AKL37333.1, aroL_2 -> Aromatic amino acid family biosynthetic process, and Histidine biosynthesis
AKL33402.1, AKL33786.1, aroK, aroB, pabA, aroE_1, tyrA, pheA, aroC, pabB, AKL38846.1, AKL36163.1, AKL36687.1, AKL36744.1, trpD, trpC, trpB, trpA, aroA, AKL37333.1, aroL_2 -> Aromatic amino acid family biosynthetic process
pabA, tyrA, pheA, aroC, pabB, AKL36163.1, AKL36687.1, AKL36744.1, trpD, trpC, trpB, trpA, AKL37333.1 -> Tryptophan biosynthetic process, and Chorismate mutase type II
pabB, trpD, trpC, trpB, trpA -> Tryptophan biosynthesis
aroK, aroB, aroE_1, aroA, aroL_2 -> Shikimate kinase activity, and EPSP synthase (3-phosphoshikimate 1-carboxyvinyltransferase)
hisI, hisF, hisA, hisH, hisB, hisC, hisD -> Histidine biosynthesis
lysC, dapF, argH, argB, argC, argE_5, metL, asd, argD, argR, argG, lysA, argA, dapA_3, dapE_1, dapL, AKL35628.1, AKL36291.1, AKL36295.1, AKL36575.1, dapA_3-2, dapA_4, dapD, dapB, AKL38261.1, thrB, thrA -> Lysine biosynthesis, and Arginine biosynthesis
lysC, metL, asd, lysA, dapA_3, AKL35628.1, AKL36295.1, dapA_3-2, dapA_4, dapD, dapB, AKL38261.1, thrB, thrA -> Monobactam biosynthesis, and Threonine biosynthetic process
metL, asd, AKL35628.1, AKL36295.1, dapA_3-2 -> Monobactam biosynthesis
lysC, lysA, AKL38261.1, thrB, thrA -> Threonine biosynthetic process
dapF, argH, argB, argC, argE_5, argD, argR, argG, argA, dapE_1, AKL36291.1, AKL36575.1 -> Arginine biosynthesis, and Lysine biosynthesis
argH, argB, argC, argG, argA -> Arginine biosynthesis
pip, proC, putP, putA, proC_2, proB, proA -> Proline metabolic process, and Serine aminopeptidase, S33
rplL, rplA, rplK, rpmB, rpmG, rplQ, rpsI, rplU, rpmA, rpsP, rplS, rpmI, rplT, rpmF, rpsB, rplI, rpsR, rpsF -> Ribosome
AKL35951.1, AKL36362.1, AKL38180.1, aroE_1-2, AKL38182.1, aroD -> Mixed, incl. Beta-propeller repeat, and 3,4-dihydroxybenzoate biosynthetic process
rplL, rplA, rplK, rplQ, rpsI, rplU, rpmA, rpsP, rplS, rpsB, rplI, rpsR, rpsF -> Ribosome
asnA, AKL34024.1, pheC, AKL35879.1, AKL35913.1, gdhA_1, AKL36794.1, ansA, AKL36881.1, AKL37099.1, aspC_3, AKL37299.1, asnB, ramA, aspA, AKL38708.1 -> Alanine, aspartate and glutamate metabolism, and 3,4-dihydroxybenzoate biosynthetic process
AKL34024.1, pheC, AKL35879.1, AKL35913.1, gdhA_1, AKL36794.1, AKL37099.1, aspC_3, ramA, AKL38708.1 -> Mixed, incl. Novobiocin biosynthesis, and Glutamate dehydrogenase [NAD(P)+] activity
gdhA_1, AKL36794.1, AKL37099.1, aspC_3, ramA -> Glutamate dehydrogenase [NAD(P)+] activity, and Novobiocin biosynthesis
rplL, rplA, rplK, rpsI, rpsP, rpsB, rpsF -> Ribosome
asnA, ansA, AKL36881.1, asnB, aspA -> Asparagine metabolic process, and Fumarase C C-terminus
dsdA, ghrB, garR, AKL34271.1, AKL34560.1, AKL34715.1, AKL38792.1, sdaA, AKL35962.1, gloA, AKL36555.1, ghrA, AKL37205.1, serC, AKL37704.1, AKL37709.1, AKL37710.1, gcl, allA, gloB, serB -> Glycine, serine and threonine metabolism, and Glyoxylate metabolic process
dsdA, AKL34560.1, AKL34715.1, sdaA, AKL35962.1, gloA, AKL36555.1, AKL37205.1, serC, gloB, serB -> Mixed, incl. Serine dehydratase beta chain, and Glyoxalase/Bleomycin resistance protein/Dioxygenase superfamily
dsdA, AKL34715.1, sdaA, AKL36555.1, serC, serB -> Serine dehydratase beta chain, and L-serine biosynthetic process
AKL34560.1, AKL35962.1, gloA, AKL37205.1, gloB -> Glyoxalase/Bleomycin resistance protein/Dioxygenase superfamily, and Methylglyoxal catabolic process to lactate
ghrB, garR, AKL38792.1, ghrA, AKL37710.1, gcl -> Glyoxylate reductase activity, and Glyoxylate metabolic process
patA, speC, speA, speB, AKL36244.1, patD, astE, astB, astD, aruG, argD-2, AKL37001.1, AKL37002.1, ycjJ, puuA, puuD, puuR_2, puuC, AKL37008.1, cadA, ldcC, speE, speD -> Arginine and proline metabolism, and Orn/Lys/Arg decarboxylase, major domain
patA, speC, speA, speB, patD, astE, astB, astD, aruG, argD-2, cadA, ldcC, speE, speD -> Arginine catabolic process, and Orn/Lys/Arg decarboxylase, major domain
speC, speA, speB, speE, speD -> Polyamine biosynthesis
astE, astB, astD, aruG, argD-2 -> Arginine catabolic process to succinate
puuA, puuD, puuR_2, puuC, AKL37008.1 -> Putrescine catabolic process, and Glutamine biosynthetic process
